tRNA modification in Sulfobacillus acidophilus TPY

Genome GCA_000219855.1 (Clostridia); 27 of 67 orthologous groups present.

- DusA, tRNA-dihydrouridine synthase (COG0042; EC 1.3.1.91): TPY_0238 (AEJ38453.1, 328 aa)
  (1) 5,6-dihydrouridine(20) in tRNA + NADP(+) = uridine(20) in tRNA + NADPH + H(+). (2) 5,6-dihydrouridine(20) in tRNA + NAD(+) = uridine(20) in tRNA + NADH + H(+)
- MiaA, tRNA A37 N6-isopentenylltransferase MiaA (COG0324; EC 2.5.1.75): TPY_1641 (AEJ39822.1, 307 aa)
  adenosine(37) in tRNA + dimethylallyl diphosphate = N(6)-dimethylallyladenosine(37) in tRNA + diphosphate
- MiaB, tRNA A37 methylthiotransferase MiaB (COG0621; EC 2.8.4.3): TPY_1661 (AEJ39842.1, 446 aa), TPY_1721 (AEJ39902.1, 462 aa)
  N(6)-dimethylallyladenosine(37) in tRNA + (sulfur carrier)-SH + AH2 + 2 S-adenosyl-L-methionine = 2-methylsulfanyl-N(6)-dimethylallyladenosine(37) in tRNA + (sulfur carrier)-H + 5'-deoxyadenosine + L-methionine + A + S-adenosyl-L-homocysteine + 2 H(+)
- TsaB, tRNA A37 threonylcarbamoyladenosine modification protein TsaB (COG1214): TPY_0949 (AEJ39139.1, 216 aa)
- TsaC, tRNA A37 threonylcarbamoyladenosine synthetase subunit TsaC/SUA5/YrdC (COG0009; EC 2.7.7.87): TPY_0800 (AEJ38995.1, 335 aa)
  L-threonine + hydrogencarbonate + ATP = L-threonylcarbamoyladenylate + diphosphate + H2O
- TsaD, tRNA A37 threonylcarbamoyltransferase TsaD (COG0533; EC 2.3.1.234): TPY_0952 (AEJ39142.1, 344 aa), TPY_3294 (AEJ41446.1, 321 aa)
  L-threonylcarbamoyladenylate + adenosine(37) in tRNA = N(6)-L-threonylcarbamoyladenosine(37) in tRNA + AMP + H(+)
- TsaE, tRNA A37 threonylcarbamoyladenosine biosynthesis protein TsaE (COG0802): TPY_0948 (AEJ39138.1, 164 aa)
- Trm11, tRNA G10 N-methylase Trm11 (COG1041; EC 2.1.1.214): TPY_2503 (AEJ40663.1, 428 aa)
  guanosine(10) in tRNA + S-adenosyl-L-methionine = N(2)-methylguanosine(10) in tRNA + S-adenosyl-L-homocysteine + H(+)
- TrmD, tRNA G37 N-methylase TrmD (COG0336; EC 2.1.1.228): TPY_1233 (AEJ39423.1, 237 aa)
  guanosine(37) in tRNA + S-adenosyl-L-methionine = N(1)-methylguanosine(37) in tRNA + S-adenosyl-L-homocysteine + H(+)
- MnmA, tRNA U34 2-thiouridine synthase MnmA/TrmU, contains the PP-loop ATPase domain (COG0482; EC 2.8.1.13): TPY_3357 (AEJ41509.1, 346 aa)
  S-sulfanyl-L-cysteinyl-[protein] + uridine(34) in tRNA + AH2 + ATP = 2-thiouridine(34) in tRNA + L-cysteinyl-[protein] + A + AMP + diphosphate + H(+)
- MnmE, tRNA U34 5-carboxymethylaminomethyl modifying GTPase MnmE/TrmE (COG0486): TPY_1637 (AEJ39819.1, 200 aa)
- PcnB, tRNA nucleotidyltransferase/poly(A) polymerase (COG0617; EC 2.7.7.72): TPY_0371 (AEJ38573.1, 384 aa)
  a tRNA precursor + 2 CTP + ATP = a tRNA with a 3' CCA end + 3 diphosphate
- QueA, S-adenosylmethionine:tRNA-ribosyltransferase-isomerase (queuine synthetase) (COG0809; EC 2.4.99.17): TPY_1174 (AEJ39364.1, 348 aa)
  7-aminomethyl-7-carbaguanosine(34) in tRNA + S-adenosyl-L-methionine = epoxyqueuosine(34) in tRNA + adenine + L-methionine + 2 H(+)
- SpoU, tRNA G18 (ribose-2'-O)-methylase SpoU (COG0566; EC 2.1.1.34): TPY_0289 (AEJ38491.1, 296 aa), TPY_3542 (AEJ41694.1, 280 aa)
  guanosine(18) in tRNA + S-adenosyl-L-methionine = 2'-O-methylguanosine(18) in tRNA + S-adenosyl-L-homocysteine + H(+)
- TadA, tRNA(Arg) A34 adenosine deaminase TadA (COG0590; EC 3.5.4.33): TPY_0127 (AEJ38352.1, 145 aa)
  adenosine(34) in tRNA + H2O + H(+) = inosine(34) in tRNA + NH4(+)
- RluF, tRNA(Tyr)-35 pseudouridylate synthase RluF (COG1187): TPY_1560 (AEJ39742.1, 288 aa)
- TilS, tRNA(Ile)-lysidine synthase TilS/MesJ or tRNA-C32 2-thiocytidine synthase TtcA (COG0037; EC 6.3.4.19;EC 2.8.1.-): TPY_0217 (AEJ38432.1, 446 aa)
  cytidine(34) in tRNA(Ile2) + L-lysine + ATP = lysidine(34) in tRNA(Ile2) + AMP + diphosphate + H(+)
- Trm4, tRNA-C34 or C48 C5-methylase Trm4/Trm9 (COG0144; EC:2.1.1.229;EC 2.1.1.-): TPY_1138 (AEJ39328.1, 449 aa)
  5-(carboxymethyl)uridine(34) in tRNA + S-adenosyl-L-methionine = 5-(2-methoxy-2-oxoethyl)uridine(34) in tRNA + S-adenosyl-L-homocysteine
- TrmA, tRNA/tmRNA/rRNA uracil-C5-methylase, TrmA/RlmC/RlmD family (COG2265; EC 2.1.1.35;EC 2.1.1.189;EC 2.1.1.190): TPY_0989 (AEJ39179.1, 449 aa)
  uridine(54) in tRNA + S-adenosyl-L-methionine = 5-methyluridine(54) in tRNA + S-adenosyl-L-homocysteine + H(+); uridine(747) in 23S rRNA + S-adenosyl-L-methionine = 5-methyluridine(747) in 23S rRNA + S-adenosyl-L-homocysteine + H(+); uridine(1939) in 23S rRNA + S-adenosyl-L-methionine = 5-methyluridine(1939) in 23S rRNA + S-adenosyl-L-homocysteine + H(+)
- TrmFO, Folate-dependent tRNA-U54 methylase TrmFO/GidA (COG1206; EC 2.1.1.74): TPY_1245 (AEJ39435.1, 440 aa)
  (1) uridine(54) in tRNA + (6R)-5,10-methylene-5,6,7,8-tetrahydrofolate + NADH + H(+) = 5-methyluridine(54) in tRNA + (6S)-5,6,7,8-tetrahydrofolate + NAD(+). (2) uridine(54) in tRNA + (6R)-5,10-methylene-5,6,7,8-tetrahydrofolate + NADPH + H(+) = 5-methyluridine(54) in tRNA + (6S)-5,6,7,8-tetrahydrofolate + NADP(+)
- Dcm, tRNA-C38 C5-methylase DNMT2/TRDMT1 (COG0270; EC 2.1.1.204): TPY_0066 (AEJ38293.1, 371 aa), TPY_2178 (AEJ40346.1, 489 aa), TPY_2711 (AEJ40871.1, 408 aa)
  cytidine(38) in tRNA + S-adenosyl-L-methionine = 5-methylcytidine(38) in tRNA + S-adenosyl-L-homocysteine + H(+)
- CmoM, tRNA-U34 5-carboxymethoxyuridine methylase CmoM (COG2227; EC:2.1.1.-): TPY_1411 (AEJ39601.1, 341 aa), TPY_2532 (AEJ40692.1, 225 aa), TPY_2870 (AEJ41030.1, 197 aa)
- TapT, tRNA-U47 aminocarboxypropyltransferase TapT (COG1187; EC:2.5.1.25): TPY_1560 (AEJ39742.1, 288 aa)
  a uridine in tRNA + S-adenosyl-L-methionine = a 3-[(3S)-3-amino-3-carboxypropyl]uridine in tRNA + S-methyl-5'-thioadenosine + H(+)
- TrmK, tRNA-A22 N1-methylase (COG2384; EC 2.1.1.217): TPY_2842 (AEJ41002.1, 220 aa)
  adenosine(22) in tRNA + S-adenosyl-L-methionine = N(1)-methyladenosine(22) in tRNA + S-adenosyl-L-homocysteine + H(+)
- TrmL, tRNA(Leu) C34 or U34 (ribose-2'-O)-methylase TrmL, contains SPOUT domain (COG0219; EC 2.1.1.207): TPY_3435 (AEJ41587.1, 163 aa)
  (1) cytidine(34) in tRNA + S-adenosyl-L-methionine = 2'-O-methylcytidine(34) in tRNA + S-adenosyl-L-homocysteine + H(+). (2) 5-carboxymethylaminomethyluridine(34) in tRNA(Leu) + S-adenosyl-L-methionine = 5-carboxymethylaminomethyl-2'-O-methyluridine(34) in tRNA(Leu) + S-adenosyl-L-homocysteine + H(+)
- TruA, tRNA-U38,U39,U40 pseudouridine synthase TruA (COG0101; EC 5.4.99.12): TPY_0352 (AEJ38554.1, 255 aa)
  uridine(38/39/40) in tRNA = pseudouridine(38/39/40) in tRNA
- TruB, tRNA-U55 pseudouridine synthase TruB (COG0130; EC 5.4.99.25): TPY_1698 (AEJ39879.1, 293 aa)
  uridine(55) in tRNA = pseudouridine(55) in tRNA
Not found in this genome: MiaE (COG4445), TcdA (COG1179), Bud32 (COG3642), Pcc1 (COG2892), TrmB (COG0220), MnmC (COG4121), MnmG (COG0445), QueC (COG0603), QueD (COG0720), QueE (COG0602), QueFC (COG0780), QueG (COG1600), CCA1 (COG1746), Cgi121 (COG1617), Gcd14 (COG2519), Pus10 (COG1258), SEN2 (COG1676), SelU (COG2603), Tan1 (COG1818), Tgt (COG0343), Thg1 (COG4021), TiaS (COG1571), TmcA (COG1444), TmcAL (COG1323), Trl1 (COG5324), Trm5 (COG2520), Trm7 (COG0293), TrmJ (COG0565), CmoB (COG0500), TrmN6 (COG4123), TrmO (COG1720), TrmR (COG4122), TrmY (COG1901), Trm1 (COG1867), Trm10 (COG2419), Trm14 (COG0116), TruD (COG0585), Tyw1 (COG0731), Tyw3 (COG1590),  (COG2117)
